Organism: Commensalibacter melissae. Proteins placed by automatic annotation (unreviewed entries).

Member: dTDP-4-dehydrorhamnose 3,5-epimerase (EC 5.1.3.13). Genes: rfbC (DK869_06105, A0A318N0E0)
  dTDP-4-dehydro-6-deoxy-alpha-D-glucose = dTDP-4-dehydro-beta-L-rhamnose [RHEA:16969]
Member: dTDP-4-dehydrorhamnose reductase (EC 1.1.1.133). Genes: rfbD (DK869_06100, A0A318MVX1)
  dTDP-beta-L-rhamnose + NADP(+) = dTDP-4-dehydro-beta-L-rhamnose + NADPH + H(+) [RHEA:21796]

Pathway: dTDP-L-rhamnose biosynthesis (carbohydrate biosynthesis) in Commensalibacter melissae.
